Folate Metabolism in Nitrolancea hollandica Lb
Subsystem of EMBL GEMs Nitrolancea hollandica Lb, a genome-scale metabolic model of Nitrolancea hollandica Lb. It holds 9 reactions and 5 genes.
The model file names no subsystems; reactions are grouped by the subsystem or pathway that their identifiers have in BiGG, VMH, KEGG or MetaCyc, so a group may be only a fragment of its pathway.

1. Glycolaldehyde dehydrogenase, EC 1.2.1.21
   Glycolaldehyde + H2O + Nicotinamide adenine dinucleotide => Glycolate + 2 H+ + Nicotinamide adenine dinucleotide - reduced  (cytosol)

2. 2-amino-4-hydroxy-6-hydroxymethyldihydropteridine diphosphokinase
   ATP + 2 Amino 4 hydroxy 6 hydroxymethyl 7 8 dihydropteridine => AMP + H+ + 2 Amino 4 hydroxy 6 hydroxymethyl 7 8 dihydropteridine diphosphate  (cytosol)
   Genes: WP_008475245.1

3. Dihydropteroate synthase, EC 2.5.1.15
   4-Aminobenzoate + 2 Amino 4 hydroxy 6 hydroxymethyl 7 8 dihydropteridine diphosphate => Dihydropteroate + Diphosphate  (cytosol)
   Genes: WP_008475242.1

4. Methylenetetrahydrofolate dehydrogenase (NADP), EC 1.5.1.5
   5,10-Methylenetetrahydrofolate + Nicotinamide adenine dinucleotide phosphate <=> 5,10-Methenyltetrahydrofolate + Nicotinamide adenine dinucleotide phosphate - reduced  (cytosol)
   Genes: WP_008477293.1

5. Methenyltetrahydrofolate cyclohydrolase, EC 3.5.4.9
   H2O + 5,10-Methenyltetrahydrofolate <=> 10-Formyltetrahydrofolate + H+  (cytosol)
   Genes: WP_008477293.1

6. Formyltetrahydrofolate deformylase, EC 3.5.1.10
   10-Formyltetrahydrofolate + H2O => Formate + H+ + 5,6,7,8-Tetrahydrofolate  (cytosol)
   Genes: WP_008480974.1

7. Formate-tetrahydrofolate ligase, EC 6.3.4.3
   ATP + Formate + 5,6,7,8-Tetrahydrofolate => 10-Formyltetrahydrofolate + ADP + Phosphate  (cytosol)
   Genes: WP_008477293.1

8. Methylenetetrahydrofolate dehydrogenase  NAD, EC 1.5.1.15
   5,10-Methylenetetrahydrofolate + Nicotinamide adenine dinucleotide => 5,10-Methenyltetrahydrofolate + Nicotinamide adenine dinucleotide - reduced  (cytosol)
   Genes: WP_008477293.1

9. 5 10 methylenetetrahydrofolatereductase  NADPH, EC 1.5.1.20
   2 H+ + 5,10-Methylenetetrahydrofolate + Nicotinamide adenine dinucleotide phosphate - reduced => 5-Methyltetrahydrofolate + Nicotinamide adenine dinucleotide phosphate  (cytosol)
   Genes: WP_083856662.1

Genes: WP_008475242.1, WP_008480974.1, WP_008477293.1, WP_008475245.1, WP_083856662.1